# Citrate cycle (TCA cycle) - Pediococcus pentosaceus ATCC 25745
KEGG pathway ppe00020
Organism: Pediococcus pentosaceus ATCC 25745 (Prokaryotes > Bacteria > Bacilli > Pediococcus)
Derived from the reference map by orthology, which does not show that the pathway is active here.
Class: Metabolism > Carbohydrate metabolism

The citrate cycle (TCA cycle, Krebs cycle) is an important aerobic pathway for the final steps of the oxidation of carbohydrates and fatty acids. The cycle starts with acetyl-CoA, the activated form of acetate, derived from glycolysis and pyruvate oxidation for carbohydrates and from beta oxidation of fatty acids. The two-carbon acetyl group in acetyl-CoA is transferred to the four-carbon compound of oxaloacetate to form the six-carbon compound of citrate. In a series of reactions two carbons in citrate are oxidized to CO2 and the reaction pathway supplies NADH for use in the oxidative phosphorylation and other metabolic processes. The pathway also supplies important precursor metabolites including 2-oxoglutarate. At the end of the cycle the remaining four-carbon part is transformed back to oxaloacetate. According to the genome sequence data, many organisms seem to lack genes for the full cycle, but contain genes for specific segments.

Pyruvate oxidation, pyruvate => acetyl-CoA (module M00307, complete in this genome)
1. Pyruvate + Thiamin diphosphate => 2-(alpha-Hydroxyethyl)thiamine diphosphate. Pyruvate + Thiamin diphosphate <=> 2-(alpha-Hydroxyethyl)thiamine diphosphate + CO2 (R00014, EC 1.2.4.1). Catalysed by pyruvate dehydrogenase E1 component subunit alpha: PEPE_1773; pyruvate dehydrogenase E1 component subunit beta: PEPE_1772.
2. 2-(alpha-Hydroxyethyl)thiamine diphosphate + Enzyme N6-(lipoyl)lysine <=> [Dihydrolipoyllysine-residue acetyltransferase] S-acetyldihydrolipoyllysine + Thiamin diphosphate (R03270, EC 1.2.4.1). Catalysed by pyruvate dehydrogenase E1 component subunit alpha: PEPE_1773; pyruvate dehydrogenase E1 component subunit beta: PEPE_1772.
3. [Dihydrolipoyllysine-residue acetyltransferase] S-acetyldihydrolipoyllysine <=> Acetyl-CoA + Enzyme N6-(dihydrolipoyl)lysine. Acetyl-CoA + Enzyme N6-(dihydrolipoyl)lysine <=> CoA + [Dihydrolipoyllysine-residue acetyltransferase] S-acetyldihydrolipoyllysine (R02569, EC 2.3.1.12). Catalysed by pyruvate dehydrogenase E2 component (dihydrolipoyllysine-residue acetyltransferase): PEPE_1771.
- Alternative to steps 1-3: Pyruvate => Acetyl-CoA. Pyruvate + CoA + NAD+ <=> Acetyl-CoA + CO2 + NADH + H+ (R00209, EC 1.2.1.104). Catalysed by pyruvate dehydrogenase E1 component subunit alpha: PEPE_1773; pyruvate dehydrogenase E1 component subunit beta: PEPE_1772; dihydrolipoyl dehydrogenase: PEPE_1770; pyruvate dehydrogenase E2 component (dihydrolipoyllysine-residue acetyltransferase): PEPE_1771.
4. Enzyme N6-(dihydrolipoyl)lysine <=> Enzyme N6-(lipoyl)lysine. Enzyme N6-(dihydrolipoyl)lysine + NAD+ <=> Enzyme N6-(lipoyl)lysine + NADH + H+ (R07618, EC 1.8.1.4). Catalysed by dihydrolipoyl dehydrogenase: PEPE_1770.

Further reactions
- Fumarate <=> (S)-Malate. (S)-Malate <=> Fumarate + H2O (R01082, EC 4.2.1.2). Catalysed by fumarate hydratase, class II: PEPE_0209.
- Pyruvate => Oxaloacetate. ATP + Pyruvate + HCO3- <=> ADP + Orthophosphate + Oxaloacetate (R00344, EC 6.4.1.1). Catalysed by pyruvate carboxylase: PEPE_0246.

Modules complete in this genome
- Pyruvate oxidation, pyruvate => acetyl-CoA (M00307)
